DNA replication in Fusarium albosuccineum

Class: Genetic information processing. Proteins placed by automatic annotation (unreviewed entries).

Member: ribonucleoside-diphosphate reductase (EC 1.17.4.1). Genes: FALBO_13941 (A0A8H4P6M3)
  a 2'-deoxyribonucleoside 5'-diphosphate + [thioredoxin]-disulfide + H2O = a ribonucleoside 5'-diphosphate + [thioredoxin]-dithiol [RHEA:23252]
